A KEGG organism pathway
Organism: Agrilus planipennis (emerald ash borer) (Eukaryotes > Animals > Insects > Coleoptera)
Genes are placed on KEGG's reference pathway by orthology. The organism may not use every step.

## Interactions and regulation (reference wiring, genes placed by orthology)
108743336 [VAMP2]/108745178 [VAMP2] activates Syx1A/108743446 [STX1B_2_3].
Ykt6 activates the complex of Vti1b/Vti1a + 108736980 [STX8].
Sec22 activates the complex of Sec20 + Use1 + 108735757 [STX18].

## Genes
Syx1A (108737641): syntaxin-1A [K04560]
108743446: syntaxin-1A-like [K08486]
108738045: syntaxin-5 [K08490]
108737195: syntaxin-17 [K08491]
108735757: syntaxin-18 [K08492]
Vti1b (108735462): vesicle transport through interaction with t-SNAREs homolog 1B [K08493]
Vti1a (108734615): vesicle transport through interaction with t-SNAREs homolog 1A [K08493]
Gos28 (108732231): Golgi SNAP receptor complex member 1 [K08495]
Membrin (108740796): probable Golgi SNAP receptor complex member 2 [K08496]
Sec20 (108739933): vesicle transport protein SEC20 [K08497]
108732733: syntaxin-6 isoform X1 [K08498]
108736980: syntaxin-8-like isoform X1 [K08501]
Use1 (108742800): vesicle transport protein USE1 isoform X1 [K08507]
Snap29 (108742847): synaptosomal-associated protein 29 [K08509]
108743336: vesicle-associated membrane protein 2 [K13504]
108745178: synaptobrevin-1 [K13504]
Vamp7 (108744772): vesicle-associated membrane protein 7 [K08515]
Ykt6 (108745082): synaptobrevin homolog YKT6 [K08516]
Sec22 (108732786): vesicle-trafficking protein SEC22b-B [K08517]

Name of this pathway: SNARE interactions in vesicular transport - Agrilus planipennis (emerald ash borer)
KEGG pathway apln04130
Class: Genetic Information Processing > Folding, sorting and degradation
